Organism: Sus scrofa
Source: Rat Genome Database Pathway Ontology annotations
Evidence codes: ISO sequence orthology

Genes annotated directly (1):
- P2RY12 (purinergic receptor P2Y12): ISO from SMPDB

Pathway: ticlopidine pharmacokinetics pathway
The pathway of processing - absorption, distribution, metabolism or elimination - of ticlopidine, a platelet aggregation inhibitor. Genetic variations can result in changes in the availability of the drug.
Identifier: PW:0001732
Parent terms: is a ticlopidine drug pathway
